# Protein homeostasis > protein storage > seed storage protein activities > 2S albumin seed storage protein (SESA)

Organism: Cucumis sativus
Source: MapMan bin assignment (MapMan store resource 536)

Genes assigned to this bin (1):
- csav3_3g005360

Identifier: 19.5.1.1
Parent bin: Protein homeostasis > protein storage > seed storage protein activities
